Organism: Paenimyroides viscosum. Proteins placed by automatic annotation (unreviewed entries).

Sub-pathway: CoA from (R)-pantothenate
Step 1 of 5: pantothenate kinase (EC 2.7.1.33). Genes: coaX (EG242_11945, A0A3P1ATN0)
  (R)-pantothenate + ATP = (R)-4'-phosphopantothenate + ADP + H(+) [RHEA:16373]
Step 3 of 5: phosphopantothenoylcysteine decarboxylase (EC 4.1.1.36); phosphopantothenate--cysteine ligase (CTP) (EC 6.3.2.5). Genes: coaBC (EG242_11725, A0A3P1ATN5)
  N-[(R)-4-phosphopantothenoyl]-L-cysteine + H(+) = (R)-4'-phosphopantetheine + CO2 [RHEA:16793]
  (R)-4'-phosphopantothenate + L-cysteine + CTP = N-[(R)-4-phosphopantothenoyl]-L-cysteine + CMP + diphosphate + H(+) [RHEA:19397]
Step 4 of 5: pantetheine-phosphate adenylyltransferase (EC 2.7.7.3). Genes: coaD (EG242_08195, A0A3P1B0H3)
  (R)-4'-phosphopantetheine + ATP + H(+) = 3'-dephospho-CoA + diphosphate [RHEA:19801]
Step 5 of 5: dephospho-CoA kinase (EC 2.7.1.24). Genes: coaE (EG242_00035, A0A3P1B7U4)
  3'-dephospho-CoA + ATP = ADP + CoA + H(+) [RHEA:18245]

Pathway: coenzyme A biosynthesis (cofactor biosynthesis) in Paenimyroides viscosum.
